Pathway: Streptomycin biosynthesis - Comamonas serinivorans
KEGG pathway cser00521
Organism: Comamonas serinivorans (Prokaryotes > Bacteria > Betaproteobacteria > Comamonas)
The steps and any description are KEGG's general ones. This genome's genes are matched to them by orthology.
Class: Metabolism > Biosynthesis of other secondary metabolites

[dTDP-L-Rha biosynthesis, Glc-1P => dTDP-L-Rha (module M00793, complete in this genome)]
1) D-Glucose 1-phosphate => dTDP-glucose. dTTP + D-Glucose 1-phosphate <=> Diphosphate + dTDP-glucose (R02328, EC 2.7.7.24). Catalysed by glucose-1-phosphate thymidylyltransferase: CCO03_17965.
2) dTDP-glucose => dTDP-4-oxo-6-deoxy-D-glucose. dTDP-glucose <=> dTDP-4-oxo-6-deoxy-D-glucose + H2O (R06513, EC 4.2.1.46). Catalysed by dTDP-glucose 4,6-dehydratase: CCO03_17975.
3) dTDP-4-oxo-6-deoxy-D-glucose <=> dTDP-4-dehydro-beta-L-rhamnose (R06514, EC 5.1.3.13). Catalysed by dTDP-4-dehydrorhamnose 3,5-epimerase: CCO03_17945.
4) dTDP-4-dehydro-beta-L-rhamnose => dTDP-L-rhamnose. dTDP-L-rhamnose + NADP+ <=> dTDP-4-dehydro-beta-L-rhamnose + NADPH + H+ (R02777, EC 1.1.1.133). Catalysed by dTDP-4-dehydrorhamnose reductase: CCO03_17970.

[Further reactions]
1D-myo-Inositol 3-phosphate => myo-Inositol. 1D-myo-Inositol 3-phosphate + H2O <=> myo-Inositol + Orthophosphate (R01187, EC 3.1.3.25). Catalysed by myo-inositol-1(or 4)-monophosphatase: CCO03_14455.

[Modules complete in this genome]
dTDP-L-Rha biosynthesis, Glc-1P => dTDP-L-Rha (M00793)
